AGORA2 Paeniclostridium sordellii UMC164: Cholesterol metabolism
Organism: Paeniclostridium sordellii UMC164
4 reactions and 5 genes.
Reactions are grouped by the subsystem they have in other AGORA2 strains.

1. Dimethylallyltranstransferase (DMATT), EC 2.5.1.1
   Dimethylallyl diphosphate + Isopentenyl diphosphate => Geranyl diphosphate + Diphosphate  (cytoplasm)
   Genes: Paeniclostridium_sordellii_UMC164__.RAST.CDS.2271 and unknown genes

2. Geranyltranstransferase (GRTT), EC 2.5.1.10
   Geranyl diphosphate + Isopentenyl diphosphate => Farnesyl diphosphate + Diphosphate  (cytoplasm)
   Genes: Paeniclostridium_sordellii_UMC164__.RAST.CDS.2271 and unknown genes

3. Farnesyltranstransferase (FRTT), EC 2.5.1.29
   Farnesyl diphosphate + Isopentenyl diphosphate => 2-trans,6-trans,10-trans-geranylgeranyl diphosphate(3-) + Diphosphate  (cytoplasm)
   Genes: Paeniclostridium_sordellii_UMC164__.RAST.CDS.2516 or Paeniclostridium_sordellii_UMC164__.RAST.CDS.2591

4. Farnesyltranstransferase (Trans, Trans, Cis-Geranylgeranyl Diphosphate-Generating) (FT), EC 2.5.1.-
   Farnesyl diphosphate + Isopentenyl diphosphate => Diphosphate + trans,trans,cis-Geranylgeranyl diphosphate  (cytoplasm)
   Genes: Paeniclostridium_sordellii_UMC164__.RAST.CDS.2130 or Paeniclostridium_sordellii_UMC164__.RAST.CDS.2770